CTP biosynthesis via de novo pathway in Diaphorobacter ruginosibacter

Class: Pyrimidine metabolism. Proteins placed by automatic annotation (unreviewed entries).

Sub-pathway: UDP from UMP (UMPK route)
Step 1 of 1: UMP kinase (EC 2.7.4.22). Genes: pyrH (H9K76_15255, A0A7G9RK22)
  UMP + ATP = UDP + ADP [RHEA:24400]

Sub-pathway: CTP from UDP
Step 2 of 2: CTP synthase (glutamine hydrolyzing) (EC 6.3.4.2). Genes: pyrG (H9K76_05745, A0A7G9RRX1)
  UTP + L-glutamine + ATP + H2O = CTP + L-glutamate + ADP + phosphate + 2 H(+) [RHEA:26426]
  L-glutamine + H2O = L-glutamate + NH4(+) [RHEA:15889]
  UTP + NH4(+) + ATP = CTP + ADP + phosphate + 2 H(+) [RHEA:16597]
